Peptidoglycan biosynthesis in Pontimonas salivibrio

Class: Cell wall biogenesis. Proteins placed by automatic annotation (unreviewed entries).

Member: UDP-N-acetylmuramate dehydrogenase (EC 1.3.1.98). Genes: murB (C3B54_1114, A0A2L2BMY0)
  UDP-N-acetyl-alpha-D-muramate + NADP(+) = UDP-N-acetyl-3-O-(1-carboxyvinyl)-alpha-D-glucosamine + NADPH + H(+) [RHEA:12248]
Member: UDP-N-acetylmuramoyl-L-alanine--D-glutamate ligase (EC 6.3.2.9). Genes: murD (C3B54_111517, A0A2L2BS06)
  UDP-N-acetyl-alpha-D-muramoyl-L-alanine + D-glutamate + ATP = UDP-N-acetyl-alpha-D-muramoyl-L-alanyl-D-glutamate + ADP + phosphate + H(+) [RHEA:16429]
Member: UDP-N-acetylglucosamine 1-carboxyvinyltransferase (EC 2.5.1.7). Genes: murA (C3B54_11570, A0A2L2BPG2)
  phosphoenolpyruvate + UDP-N-acetyl-alpha-D-glucosamine = UDP-N-acetyl-3-O-(1-carboxyvinyl)-alpha-D-glucosamine + phosphate [RHEA:18681]
Member: UDP-N-acetylmuramate--L-alanine ligase (EC 6.3.2.8). Genes: murC (C3B54_11982, A0A2L2BQL2)
  UDP-N-acetyl-alpha-D-muramate + L-alanine + ATP = UDP-N-acetyl-alpha-D-muramoyl-L-alanine + ADP + phosphate + H(+) [RHEA:23372]
Member: phospho-N-acetylmuramoyl-pentapeptide-transferase (EC 2.7.8.13). Genes: mraY (C3B54_11978, A0A2L2BQJ7)
  UDP-N-acetyl-alpha-D-muramoyl-L-alanyl-gamma-D-glutamyl-meso-2,6-diaminopimeloyl-D-alanyl-D-alanine + di-trans,octa-cis-undecaprenyl phosphate = di-trans,octa-cis-undecaprenyl diphospho-N-acetyl-alpha-D-muramoyl-L-alanyl-D-glutamyl-meso-2,6-diaminopimeloyl-D-alanyl-D-alanine + UMP [RHEA:28386]
Member: undecaprenyldiphospho-muramoylpentapeptide beta-N-acetylglucosaminyltransferase (EC 2.4.1.227). Genes: murG (C3B54_11981, A0A2L2BQK6)
  di-trans,octa-cis-undecaprenyl diphospho-N-acetyl-alpha-D-muramoyl-L-alanyl-D-glutamyl-meso-2,6-diaminopimeloyl-D-alanyl-D-alanine + UDP-N-acetyl-alpha-D-glucosamine = di-trans,octa-cis-undecaprenyl diphospho-[N-acetyl-alpha-D-glucosaminyl-(1->4)]-N-acetyl-alpha-D-muramoyl-L-alanyl-D-glutamyl-meso-2,6-diaminopimeloyl-D-alanyl-D-alanine + UDP + H(+) [RHEA:31227]
Member: UDP-N-acetyl-alpha-D-muramoyl-L-alanyl-L-glutamate epimerase (EC 5.1.1.23). Genes: murL (C3B54_111518, A0A2L2BS04)
  UDP-N-acetyl-alpha-D-muramoyl-L-alanyl-L-glutamate + ATP + H2O = UDP-N-acetyl-alpha-D-muramoyl-L-alanyl-D-glutamate + AMP + diphosphate + H(+) [RHEA:58812]
Other members. Genes: C3B54_11976 (A0A2L2BQK4)
